A KEGG organism pathway
Organism: Hyphomicrobium nitrativorans (Prokaryotes > Bacteria > Alphaproteobacteria > Hyphomicrobium)
Derived from the reference map by orthology, which does not show that the pathway is active here.

Reaction sequence 1
1. Pyruvate + Thiamin diphosphate => 2-(alpha-Hydroxyethyl)thiamine diphosphate. Pyruvate + Thiamin diphosphate <=> 2-(alpha-Hydroxyethyl)thiamine diphosphate + CO2 (R00014, EC 1.2.4.1). Catalysed by pyruvate dehydrogenase E1 component subunit alpha: W911_10940; pyruvate dehydrogenase E1 component subunit beta: W911_10945; pyruvate dehydrogenase E1 component: aceE (W911_07030), aceE (W911_14370).
2. 2-(alpha-Hydroxyethyl)thiamine diphosphate + Enzyme N6-(lipoyl)lysine <=> [Dihydrolipoyllysine-residue acetyltransferase] S-acetyldihydrolipoyllysine + Thiamin diphosphate (R03270, EC 1.2.4.1). Catalysed by pyruvate dehydrogenase E1 component subunit alpha: W911_10940; pyruvate dehydrogenase E1 component subunit beta: W911_10945; pyruvate dehydrogenase E1 component: aceE.
3. [Dihydrolipoyllysine-residue acetyltransferase] S-acetyldihydrolipoyllysine <=> Acetyl-CoA + Enzyme N6-(dihydrolipoyl)lysine. Acetyl-CoA + Enzyme N6-(dihydrolipoyl)lysine <=> CoA + [Dihydrolipoyllysine-residue acetyltransferase] S-acetyldihydrolipoyllysine (R02569, EC 2.3.1.12). Catalysed by pyruvate dehydrogenase E2 component (dihydrolipoyllysine-residue acetyltransferase): W911_14375.
- Alternative to steps 1-3: Pyruvate => Acetyl-CoA. Pyruvate + CoA + NAD+ <=> Acetyl-CoA + CO2 + NADH + H+ (R00209, EC 1.2.1.104). Catalysed by pyruvate dehydrogenase E1 component subunit alpha: W911_10940; pyruvate dehydrogenase E1 component subunit beta: W911_10945; pyruvate dehydrogenase E1 component: aceE; dihydrolipoyl dehydrogenase: W911_01445, W911_14380; pyruvate dehydrogenase E2 component (dihydrolipoyllysine-residue acetyltransferase): W911_14375.
4. Enzyme N6-(dihydrolipoyl)lysine <=> Enzyme N6-(lipoyl)lysine. Enzyme N6-(dihydrolipoyl)lysine + NAD+ <=> Enzyme N6-(lipoyl)lysine + NADH + H+ (R07618, EC 1.8.1.4). Catalysed by dihydrolipoyl dehydrogenase: W911_01445, W911_14380.

Reaction sequence 2
1. Phosphoenolpyruvate + CO2 => Oxaloacetate. Orthophosphate + Oxaloacetate <=> H2O + Phosphoenolpyruvate + CO2 (R00345, EC 4.1.1.31). Catalysed by phosphoenolpyruvate carboxylase: W911_15820.
2. Oxaloacetate <=> (S)-Malate. (S)-Malate + NAD+ <=> Oxaloacetate + NADH + H+ (R00342, EC 1.1.1.37). Catalysed by malate dehydrogenase: W911_02285.

Further reactions
- Pyruvate <=> Phosphoenolpyruvate. ATP + Pyruvate + Orthophosphate <=> AMP + Phosphoenolpyruvate + Diphosphate (R00206, EC 2.7.9.1). Catalysed by pyruvate, orthophosphate dikinase: W911_06695.
- Phosphoenolpyruvate => Pyruvate. ATP + Pyruvate <=> ADP + Phosphoenolpyruvate (R00200, EC 2.7.1.40). Catalysed by pyruvate kinase: W911_15325.
- Acetyl phosphate => Acetate. Acetyl phosphate + H2O <=> Acetate + Orthophosphate (R00317, EC 3.6.1.7). Catalysed by acylphosphatase: W911_08705.
- Acetate <=> Acetyl adenylate. ATP + Acetate <=> Diphosphate + Acetyl adenylate (R00316, EC 6.2.1.1). Catalysed by acetyl-CoA synthetase: W911_01195.
- Acetyl adenylate <=> Acetyl-CoA. Acetyl adenylate + CoA <=> AMP + Acetyl-CoA (R00236, EC 6.2.1.1). Catalysed by acetyl-CoA synthetase: W911_01195.
- Acetyl-CoA => Acetoacetyl-CoA. 2 Acetyl-CoA <=> CoA + Acetoacetyl-CoA (R00238, EC 2.3.1.9). Catalysed by acetyl-CoA C-acetyltransferase: W911_02960, W911_04560, W911_11550.
- Acetyl-CoA => Malonyl-CoA. ATP + Acetyl-CoA + HCO3- <=> ADP + Orthophosphate + Malonyl-CoA (R00742, EC 6.4.1.2). Catalysed by acetyl-CoA carboxylase, biotin carboxylase subunit: W911_05245; acetyl-CoA carboxylase carboxyl transferase subunit alpha: W911_00640; acetyl-CoA carboxylase carboxyl transferase subunit beta: W911_17205; acetyl-CoA carboxylase biotin carboxyl carrier protein: W911_05240.
- Acetyl-CoA <=> Acetate. Acetyl-CoA + Propanoate <=> Acetate + Propanoyl-CoA (R00928, EC 2.8.3.1). Catalysed by propionate CoA-transferase: W911_10670.
- Acetyl-CoA => alpha-Isopropylmalate. alpha-Isopropylmalate + CoA <=> Acetyl-CoA + 3-Methyl-2-oxobutanoic acid + H2O (R01213, EC 2.3.3.13). Catalysed by 2-isopropylmalate synthase: W911_08660, W911_13400.
- (R)-Lactate => Pyruvate. (R)-Lactate + 2 Ferricytochrome c <=> Pyruvate + 2 Ferrocytochrome c + 2 H+ (R00197, EC 1.1.2.4). Catalysed by D-lactate dehydrogenase (cytochrome): W911_06410.
- Phosphoenolpyruvate => Pyruvate. Nucleoside triphosphate + Pyruvate <=> NDP + Phosphoenolpyruvate (R02320, EC 2.7.1.40). Catalysed by pyruvate kinase: W911_15325.
- Oxaloacetate <=> Phosphoenolpyruvate. GTP + Oxaloacetate <=> GDP + Phosphoenolpyruvate + CO2 (R00431, EC 4.1.1.32). Catalysed by phosphoenolpyruvate carboxykinase (GTP): W911_00070.
- Oxaloacetate <=> Phosphoenolpyruvate. ITP + Oxaloacetate <=> IDP + Phosphoenolpyruvate + CO2 (R00726, EC 4.1.1.32). Catalysed by phosphoenolpyruvate carboxykinase (GTP): W911_00070.
- (S)-Malate <=> Fumarate. (S)-Malate <=> Fumarate + H2O (R01082, EC 4.2.1.2). Catalysed by fumarate hydratase, class II: fumC (W911_15685).
- Acetaldehyde <=> Acetate. Acetaldehyde + NAD+ + H2O <=> Acetate + NADH + H+ (R00710, EC 1.2.1.3). Catalysed by aldehyde dehydrogenase (NAD+): W911_11700; alcohol / (R,R)-butanediol / aldehyde dehydrogenase: W911_12100.
- Acetaldehyde <=> Acetate. Acetaldehyde + NADP+ + H2O <=> Acetate + NADPH + H+ (R00711, EC 1.2.1.-). Catalysed by aldehyde dehydrogenase: W911_12740.
- Ethanol <=> Acetaldehyde. Ethanol + NAD+ <=> Acetaldehyde + NADH + H+ (R00754, EC 1.1.1.1). Catalysed by alcohol / (R,R)-butanediol / aldehyde dehydrogenase: W911_12100.
- (R)-S-Lactoylglutathione => (R)-Lactate. (R)-S-Lactoylglutathione + H2O <=> Glutathione + (R)-Lactate (R01736, EC 3.1.2.6). Catalysed by hydroxyacylglutathione hydrolase: W911_02940, W911_09125.
- Methylglyoxal => Pyruvate. Methylglyoxal + NAD+ + H2O <=> Pyruvate + NADH + H+ (R00203, EC 1.2.1.22). Catalysed by lactaldehyde dehydrogenase / glycolaldehyde dehydrogenase: W911_07075.
- (S)-Lactaldehyde => (S)-Lactate. (S)-Lactaldehyde + NAD+ + H2O <=> (S)-Lactate + NADH + H+ (R01446, EC 1.2.1.22). Catalysed by lactaldehyde dehydrogenase / glycolaldehyde dehydrogenase: W911_07075.
- (R)-S-Lactoylglutathione <=> Methylglyoxal. (R)-S-Lactoylglutathione <=> Glutathione + Methylglyoxal (R02530, EC 4.4.1.5). Catalysed by lactoylglutathione lyase: W911_01030, W911_13085.
- Ethanol <=> Acetaldehyde. Ethanol + 2 Ferricytochrome c <=> 2 Ferrocytochrome c + Acetaldehyde + 2 H+ (R05198, EC 1.1.2.8). Catalysed by alcohol dehydrogenase (cytochrome c): W911_07035.
- Ethanol <=> Acetaldehyde. Ethanol + 2 Ferricytochrome cL <=> Acetaldehyde + 2 Ferrocytochrome cL + 2 H+ (R09127, EC 1.1.2.7). Catalysed by methanol dehydrogenase (cytochrome c) subunit 1: W911_14545; methanol dehydrogenase (cytochrome c) subunit 2: W911_14530.

Compounds on the reference map, across all species
Pyruvate; Acetyl-CoA; Acetate; Oxaloacetate; Succinate; Formate; Thiamin diphosphate; Phosphoenolpyruvate; Malonyl-CoA; Acetaldehyde; Fumarate; (S)-Malate; (S)-Lactate; Acetyl phosphate; (R)-Lactate; Acetoacetyl-CoA; (S)-Lactaldehyde; Ethanol; Methylglyoxal; (R)-Lactaldehyde; (R)-2-Hydroxybutane-1,2,4-tricarboxylate; (R)-2-Ethylmalate; alpha-Isopropylmalate; Acetylenedicarboxylate; (R)-S-Lactoylglutathione; 2-Hydroxyethylenedicarboxylate; 2-(alpha-Hydroxyethyl)thiamine diphosphate; Acetyl adenylate; 2-Propylmalate; Enzyme N6-(lipoyl)lysine; Enzyme N6-(dihydrolipoyl)lysine; [Dihydrolipoyllysine-residue acetyltransferase] S-acetyldihydrolipoyllysine

This pathway is Pyruvate metabolism - Hyphomicrobium nitrativorans.
KEGG pathway hni00620
Class: Metabolism > Carbohydrate metabolism

Modules complete in this genome
- CAM (Crassulacean acid metabolism), dark (M00168)
- Pyruvate oxidation, pyruvate => acetyl-CoA (M00307)

Related pathways
- Glycolysis / Gluconeogenesis; Citrate cycle (TCA cycle); Fatty acid biosynthesis; Alanine, aspartate and glutamate metabolism; Glycine, serine and threonine metabolism; Valine, leucine and isoleucine biosynthesis; Lysine biosynthesis; Glyoxylate and dicarboxylate metabolism; Propanoate metabolism; Butanoate metabolism; Nicotinate and nicotinamide metabolism
